Strigolactone biosynthesis

Organism: Fraxinus excelsior (European ash)
Source: Plant Reactome R-FEX-5367729; GO: strigolactone biosynthetic process (GO:1901601)

Inferred computationally, by protein orthology, from the curated rice pathway; names of forms and residue numbers follow that pathway's proteins.

Part of: Hormone signaling, transport, and metabolism; Strigolactone signaling

Steps (the source gives no order; links and order are inferred where one step's product is used by another):

Step 1: beta-carotene [plastid stroma]->9-cis-beta-carotene [plastid stroma]
beta-carotene → 9-cis-beta-carotene
Compartment: plastid stroma
Catalysed by: Homologues of D27, cis-trans isomerase activity (EC 5.2)
Where:
  Homologues of D27 = any of FRAEX38873_v2_000293450, FRAEX38873_v2_000260330
Leads to: step 2

Step 2: 9-cis-beta-carotene [plastid stroma]->9-cis-10'-apo-beta-carotenal [plastid stroma]
9-cis-beta-carotene + O2 → 9-cis-10'-apo-beta-carotenal + beta-ionone
Compartment: plastid stroma
Catalysed by: FRAEX38873_v2_000270170, oxidoreductase activity, acting on single donors with incorporation of molecular oxygen, incorporation of two atoms of oxygen (EC 1.13.11)
Leads to: step 3

Step 3: 9-cis-10'-apo-beta-carotenal [plastid stroma]->(2E,4E,6E)-7-hydroxy-4-methylhepta-2,4,6-trienal [plastid stroma]
9-cis-10'-apo-beta-carotenal + 2 O2 → (2E,4E,6E)-7-hydroxy-4-methylhepta-2,4,6-trienal + carlactone
Compartment: plastid stroma
Catalysed by: Homologues of CCD8 (LOC_Os01g54270), oxidoreductase activity, acting on single donors with incorporation of molecular oxygen, incorporation of two atoms of oxygen (EC 1.13.11)
Where:
  Homologues of CCD8 (LOC_Os01g54270) = any of FRAEX38873_v2_000318160, FRAEX38873_v2_000368060

Step 4: carlactone [cytosol]->strigolactone [cytosol]
carlactone → strigolactone
Compartment: cytosol
Catalysed by: Homologues of MAX1-like (LOC_Os02g12890), oxidoreductase activity, acting on paired donors, with incorporation or reduction of molecular oxygen, NAD(P)H as one donor, and incorporation of one atom of oxygen (EC 1.14.13)
Where:
  Homologues of MAX1-like (LOC_Os02g12890) = any of FRAEX38873_v2_000188580, FRAEX38873_v2_000003200

Genes (7): FRAEX38873_v2_000003200, FRAEX38873_v2_000188580, FRAEX38873_v2_000260330, FRAEX38873_v2_000270170, FRAEX38873_v2_000293450, FRAEX38873_v2_000318160, FRAEX38873_v2_000368060